Pathway: Pentose and glucuronate interconversions - Kosmotoga olearia
KEGG pathway kol00040
Organism: Kosmotoga olearia (Prokaryotes > Bacteria > Thermotogota > Kosmotoga)
Derived from the reference map by orthology, which does not show that the pathway is active here.
Class: Metabolism > Carbohydrate metabolism

## Reactions
- Xylitol <=> D-Xylulose. Xylitol + NAD+ <=> D-Xylulose + NADH + H+ (R01896, EC 1.1.1.14). Catalysed by L-iditol 2-dehydrogenase: Kole_0939.
- D-Xylulose <=> D-Xylulose 5-phosphate. ATP + D-Xylulose <=> ADP + D-Xylulose 5-phosphate (R01639, EC 2.7.1.17). Catalysed by xylulokinase: Kole_0162.
- D-Ribulose 5-phosphate <=> D-Xylulose 5-phosphate (R01529, EC 5.1.3.1). Catalysed by ribulose-phosphate 3-epimerase: Kole_1941.
- D-Ribulose 1-phosphate <=> Glycerone phosphate + Glycolaldehyde (R12696, EC 4.1.2.17). Catalysed by L-fuculose-phosphate aldolase: Kole_1643.
